MapMan bin: Chromatin organisation > nucleosome remodeling > other chromatin remodeling activities > SMARCAL1-like group
Species: Selaginella moellendorffii
Database: MapMan bin assignment (PLAZA 5.0)
Identifier: 12.4.8.4
Parent bin: Chromatin organisation > nucleosome remodeling > other chromatin remodeling activities
Child terms with annotated genes: Chromatin organisation > nucleosome remodeling > other chromatin remodeling activities > SMARCAL1-like group > chromatin remodeling factor (SMARCAL1) (2)

Chromatin organisation > nucleosome remodeling > other chromatin remodeling activities > SMARCAL1-like group > chromatin remodeling factor (SMARCAL1) (2):
SMO358G0589, SMO364G0824
